MapMan bin: RNA processing > pre-RNA splicing > spliceosome assembly and disassembly > Intron-Lariat Spliceosome (ILS) complex > component ILP1
Species: Spirodela polyrhiza
Database: MapMan bin assignment (MapMan store resource 545)
Identifier: 16.1.5.3.1
Parent bin: RNA processing > pre-RNA splicing > spliceosome assembly and disassembly > Intron-Lariat Spliceosome (ILS) complex

Genes assigned to this bin (1):
- spipo11g0008500
